One subsystem of 2508867.3 (emmamglass/ProbioticsAndWomensHealth), a genome-scale metabolic model of Prevotella brunnea: 56 reactions and 50 genes.
The model file names no subsystems; reactions are grouped by the subsystem or pathway that their identifiers have in BiGG, VMH, KEGG or MetaCyc, so a group may be only a fragment of its pathway.
The model names genes by KEGG entries, such as caf:AL524_06870. These are probably homologs, not this organism's own genes.

reaction | equation | compartment | EC | gene rule | PMID
Cytidine-5'-Monophosphate Phosphohydrolase | H2O + CMP => Cytidine + Phosphate | cytosol | 3.1.3.5, 3.1.3.91 | caf:AL524_06870 or dun:FDZ78_08885 or aru:ASPU41_09015 or pfus:ADJ77_00860 or bxy:BXY_06030 or bthv:CQJ30_17140 or pit:PIN17_A1035 or pmz:HMPREF0659_A6915 | -
dCTP:cytidine 5'-phosphotransferase | dCTP + Cytidine <=> dCDP + CMP + H+ | cytosol | 2.7.1.48 | pfus:ADJ77_06565 or pmz:HMPREF0659_A7128 | -
dCTP:uridine 5'-phosphotransferase | Uridine + dCTP <=> H+ + UMP + dCDP | cytosol | 2.7.1.48 | pfus:ADJ77_06565 or pmz:HMPREF0659_A7128 | -
Rxnqt-4150 | UMP + H2O => Uridine + Phosphate | cytosol | 3.1.3.5 | caf:AL524_06870 or dun:FDZ78_08885 or aru:ASPU41_09015 or pfus:ADJ77_00860 or bxy:BXY_06030 or bthv:CQJ30_17140 or pit:PIN17_A1035 or pmz:HMPREF0659_A6915 | -
ITP:uridine 5'-phosphotransferase | ITP + Uridine <=> IDP + H+ + UMP | cytosol | 2.7.1.48 | pfus:ADJ77_06565 or pmz:HMPREF0659_A7128 | -
ITP:cytidine 5'-phosphotransferase | ITP + Cytidine <=> CMP + H+ + IDP | cytosol | 2.7.1.48 | pfus:ADJ77_06565 or pmz:HMPREF0659_A7128 | -
dUTP:uridine 5'-phosphotransferase | dUTP + Uridine <=> dUDP + H+ + UMP | cytosol | 2.7.1.48 | pfus:ADJ77_06565 or pmz:HMPREF0659_A7128 | -
dGTP:uridine 5'-phosphotransferase | dGTP + Uridine <=> dGDP + H+ + UMP | cytosol | 2.7.1.48 | pfus:ADJ77_06565 or pmz:HMPREF0659_A7128 | -
GTP:uridine 5'-phosphotransferase | GTP + Uridine <=> GDP + H+ + UMP | cytosol | 2.7.1.48 | pfus:ADJ77_06565 or pmz:HMPREF0659_A7128 | -
UTP:uridine 5'-phosphotransferase | UTP + Uridine <=> UDP + H+ + UMP | cytosol | 2.7.1.48 | pfus:ADJ77_06565 or pmz:HMPREF0659_A7128 | -
dTTP:uridine 5'-phosphotransferase | Uridine + TTP <=> H+ + UMP + dTDP | cytosol | 2.7.1.48 | pfus:ADJ77_06565 or pmz:HMPREF0659_A7128 | -
ATP:uridine 5'-phosphotransferase | ATP + Uridine <=> ADP + H+ + UMP | cytosol | 2.7.1.48 | pfus:ADJ77_06565 or pmz:HMPREF0659_A7128 | -
dATP:uridine 5'-phosphotransferase | dATP + Uridine <=> H+ + UMP + dADP | cytosol | 2.7.1.48 | pfus:ADJ77_06565 or pmz:HMPREF0659_A7128 | -
Ump Kinase | ATP + H+ + UMP <=> ADP + UDP | cytosol | 2.7.4.14, 2.7.4.22, 2.7.4.4 | pit:PIN17_A1946 or pit:PIN17_0228 or eel:EUBELI_01147 | -
dATP:cytidine 5'-phosphotransferase | dATP + Cytidine <=> dADP + CMP + H+ | cytosol | 2.7.1.48 | pfus:ADJ77_06565 or pmz:HMPREF0659_A7128 | -
dTTP:cytidine 5'-phosphotransferase | TTP + Cytidine <=> dTDP + CMP + H+ | cytosol | 2.7.1.48 | pfus:ADJ77_06565 or pmz:HMPREF0659_A7128 | -
dGTP:cytidine 5'-phosphotransferase | dGTP + Cytidine <=> CMP + H+ + dGDP | cytosol | 2.7.1.48 | pfus:ADJ77_06565 or pmz:HMPREF0659_A7128 | -
dUTP:cytidine 5'-phosphotransferase | dUTP + Cytidine <=> CMP + H+ + dUDP | cytosol | 2.7.1.48 | pfus:ADJ77_06565 or pmz:HMPREF0659_A7128 | -
2'-Deoxyuridine 5'-diphosphate:oxidized-thioredoxin | UDP + trdrd <=> H2O + dUDP + trdox | cytosol | 1.17.4.1 | erm:EYR00_05710 or pfus:ADJ77_10570 | -
Thioredoxin Reductase (Nadph) | NADPH + H+ + trdox <=> NADP + trdrd | cytosol | 1.6.4.5, 1.8.1.9 | mll:B1R94_15795 or pit:PIN17_0291 or mxe:MYXE_28560 or mgi:Mflv_3670 | -
2'-Deoxycytidine diphosphate:oxidized-thioredoxin 2'-oxidoreductase | CDP + trdrd <=> H2O + dCDP + trdox | cytosol | 1.17.4.1 | erm:EYR00_05710 or pfus:ADJ77_10570 | -
Cytidylate Kinase | ATP + H+ + dCMP <=> ADP + dCDP | cytosol | 2.7.4.14, 2.7.4.25 | pit:PIN17_0228 or eel:EUBELI_01147 | -
Cytidine Deaminase | H2O + H+ + Cytidine <=> NH3 + Uridine | cytosol | 3.5.4.5 | dau:Daud_2046 or pit:PIN17_A0347 | -
Uridine:Phosphate Alpha-D-Ribosyltransferase | Phosphate + Uridine <=> Uracil + Ribose 1-phosphate | cytosol | 2.4.2.2, 2.4.2.3 | pit:PIN17_A1470 | -
deoxyuridine:orthophosphate 2-deoxy-D-ribosyltransferase | Phosphate + Deoxyuridine <=> deoxyribose-1-phosphate + Uracil | cytosol | 2.4.2.1, 2.4.2.23, 2.4.2.3 | pit:PIN17_A1470 or pit:PIN17_A1802 | -
UMP diphosphorylase | Uracil + PRPP => PPi + H+ + UMP | cytosol | 2.4.2.9 | pit:PIN17_A0307 | -
UTP:cytidine 5'-phosphotransferase | UTP + Cytidine <=> UDP + CMP + H+ | cytosol | 2.7.1.48 | pfus:ADJ77_06565 or pmz:HMPREF0659_A7128 | -
ATP:cytidine 5'-phosphotransferase | ATP + Cytidine <=> ADP + CMP + H+ | cytosol | 2.7.1.-, 2.7.1.213, 2.7.1.48 | pfus:ADJ77_06565 or pmz:HMPREF0659_A7128 | -
GTP:cytidine 5'-phosphotransferase | GTP + Cytidine <=> GDP + CMP + H+ | cytosol | 2.7.1.-, 2.7.1.48 | pfus:ADJ77_06565 or pmz:HMPREF0659_A7128 | -
Dutp Pyrophosphatase | H2O + dUTP => PPi + 2 H+ + dUMP | cytosol | 3.6.1.19, 3.6.1.23 | pit:PIN17_A0751 or pmz:HMPREF0659_A5030 or bun:Bun01g_36390 | -
5'-Nucleotidase (Dump) | dUMP + H2O => Deoxyuridine + Phosphate | cytosol | 3.1.3.5 | caf:AL524_06870 or dun:FDZ78_08885 or aru:ASPU41_09015 or pfus:ADJ77_00860 or bxy:BXY_06030 or bthv:CQJ30_17140 or pit:PIN17_A1035 or pmz:HMPREF0659_A6915 | -
ATP:deoxyuridine 5'-phosphotransferase | ATP + Deoxyuridine <=> ADP + H+ + dUMP | cytosol | 2.7.1.21 | pmz:HMPREF0659_A5428 | -
5,10-Methylenetetrahydrofolate:dUMP C-methyltransferase | 5-10-Methylenetetrahydrofolate + dUMP => Dihydrofolate + dTMP | cytosol | 2.1.1.45 | poc:NCTC13071_02705 or pdn:HMPREF9137_1204 | -
5'-nucleotidase (dTMP) | dTMP + H2O => Thymidine + Phosphate | cytosol | 3.1.3.35, 3.1.3.5 | caf:AL524_06870 or dun:FDZ78_08885 or aru:ASPU41_09015 or pfus:ADJ77_00860 or bxy:BXY_06030 or bthv:CQJ30_17140 or pit:PIN17_A1035 or pmz:HMPREF0659_A6915 | -
ATP:thymidine 5'-phosphotransferase | Thymidine + ATP <=> dTMP + ADP + H+ | cytosol | 2.7.1.21 | pmz:HMPREF0659_A5428 | -
Dcmp Aminohydrolase | H2O + H+ + dCMP <=> NH3 + dUMP | cytosol | 3.5.4.12 | pit:PIN17_A1313 | -
Deoxycytidine aminohydrolase | H2O + H+ + Deoxycytidine <=> NH3 + Deoxyuridine | cytosol | 3.5.4.14, 3.5.4.5 | dau:Daud_2046 or pit:PIN17_A0347 | -
CARBPSYN-RXN | H2O + 2 ATP + L-Glutamine + H2CO3 => 2 ADP + Phosphate + L-Glutamate + 2 H+ + Carbamoylphosphate | cytosol | 6.3.5.5 | csto:CGC58_04905 or pfus:ADJ77_02255 or pit:PIN17_A1328 or haxi:HAALTHF_04080n | -
ASPCARBTRANS-RXN | L-Aspartate + Carbamoylphosphate => Phosphate + N-Carbamoyl-L-aspartate + H+ | cytosol | 2.1.3.2 | pje:CRM71_10315 or pfus:ADJ77_08340 | -
Dihydroorotase | H+ + N-Carbamoyl-L-aspartate <=> H2O + S-Dihydroorotate | cytosol | 3.5.2.3 | pit:PIN17_0132 | -
(S)-Dihydroorotate:Nad+ Oxidoreductase | S-Dihydroorotate + NAD <=> Orotate + NADH + H+ | cytosol | 1.3.1.14, 1.3.3.2 | tsu:Tresu_2513 or pmz:HMPREF0659_A5971 | -
OPRT | PPi + H+ + Orotidylic acid <=> PRPP + Orotate | cytosol | 2.4.2.10 | pit:PIN17_A0589 | -
Dihydroorotate Dehydrogenase (Ambiguous) | O2 + S-Dihydroorotate => H2O2 + Orotate | cytosol | 1.3.3.1, 1.3.98.1 | ldb:Ldb1530 | -
5-Methylcytosine aminohydrolase | 5-Methylcytosine + H2O + H+ <=> Thymine + NH3 | cytosol | 3.5.4.1 | loki:Lokiarch_40350 | -
Cytosine aminohydrolase | Cytosine + H2O + H+ => Uracil + NH3 | cytosol | 3.5.4.1 | loki:Lokiarch_40350 | -
CTP synthase | H2O + ATP + L-Glutamine + UTP => ADP + Phosphate + L-Glutamate + CTP + 2 H+ | cytosol | 6.3.4.2 | pit:PIN17_A1791 or hhm:BN341_18130 | -
Utp:Ammonia Ligase (Adp-Forming) | ATP + NH3 + UTP => ADP + Phosphate + CTP + 2 H+ | cytosol | 6.3.4.2 | pit:PIN17_A1791 or hhm:BN341_18130 | -
ODCase | Orotidylic acid + H+ => CO2 + UMP | cytosol | 4.1.1.23 | pmz:HMPREF0659_A6727 | -
Cytidylate Kinase | ATP + CMP + H+ <=> ADP + CDP | cytosol | 2.7.4.14, 2.7.4.25 | pit:PIN17_0228 or eel:EUBELI_01147 | -
3-Hydroxypropionate:Nadp+ Oxidoreductase | Hydracrylic acid + NADP <=> 3-Oxopropanoate + NADPH + H+ | cytosol | 1.1.1.-, 1.1.1.298 | pit:PIN17_0329 | -
2',3'-Cyclic UMP 3'-nucleotidohydrolase | 2',3'-Cyclic UMP + H2O <=> 3'-UMP + H+ | cytosol | 3.1.4.16 | pit:PIN17_A1181 or bthv:CQJ30_17140 | -
3'-nucleotidase (3'-UMP) | H2O + 3'-UMP => Phosphate + Uridine | cytosol | 3.1.3.6 | pit:PIN17_A1181 or bthv:CQJ30_17140 | -
2',3'-Cyclic CMP 3'-nucleotidohydrolase | 2',3'-Cyclic CMP + H2O <=> 3'-CMP + H+ | cytosol | 3.1.4.16 | pit:PIN17_A1181 or bthv:CQJ30_17140 | -
3'-nucleotidase (3'-cMP) | H2O + 3'-CMP => Phosphate + Cytidine | cytosol | 3.1.3.6 | pit:PIN17_A1181 or bthv:CQJ30_17140 | -
5'-Nucleotidase (Dcmp) | dCMP + H2O => Deoxycytidine + Phosphate | cytosol | 3.1.3.-, 3.1.3.5 | caf:AL524_06870 or dun:FDZ78_08885 or aru:ASPU41_09015 or pfus:ADJ77_00860 or bxy:BXY_06030 or bthv:CQJ30_17140 or pit:PIN17_A1035 or pmz:HMPREF0659_A6915 | -
ATP:deoxycitidine 5'-phosphotransferase | ATP + Deoxycytidine <=> ADP + H+ + dCMP | cytosol | 2.7.1.145, 2.7.1.74 | pit:PIN17_0289 or pit:PIN17_0290 | -

Subsystem: Pyrimidine metabolism